A KEGG organism pathway
Organism: Butyricimonas virosa (Prokaryotes > Bacteria > Bacteroidota > Butyricimonas)
The steps and any description are KEGG's general ones. This genome's genes are matched to them by orthology.

Genes
secY (I6J59_00545): preprotein translocase subunit SecY [K03076]
secE (I6J59_05995): preprotein translocase subunit SecE [K03073]
secG (I6J59_00965): preprotein translocase subunit SecG [K03075]
secDF (I6J59_06770): protein translocase subunit SecDF [K12257]
yajC (I6J59_07210): preprotein translocase subunit YajC [K03210]
yidC (I6J59_05790): membrane protein insertase YidC [K03217]
secA (I6J59_14235): preprotein translocase subunit SecA [K03070; EC 7.4.2.8]
ffh (I6J59_07265): signal recognition particle protein [K03106; EC 3.6.5.4]
ffs (I6J59_17795): signal recognition particle sRNA small type [K01983]
ftsY (I6J59_15480): signal recognition particle-docking protein FtsY [K03110]
tatA (I6J59_07820): twin-arginine translocase TatA/TatE family subunit [K03116]
tatC (I6J59_07825): twin-arginine translocase subunit TatC [K03118]
lepB (I6J59_04255): signal peptidase I [K03100; EC 3.4.21.89]
lepB (I6J59_05195): signal peptidase I [K03100; EC 3.4.21.89]
lepB (I6J59_10805): signal peptidase I [K03100; EC 3.4.21.89]
lepB (I6J59_13140): signal peptidase I [K03100; EC 3.4.21.89]
I6J59_01595: lipoprotein signal peptidase [K03101; EC 3.4.23.36]

The pathway described above: Protein export - Butyricimonas virosa
KEGG pathway bvir03060
Class: Genetic Information Processing > Folding, sorting and degradation

The protein export is the active transport of proteins from the cytoplasm to the exterior of the cell, or to the periplasmic compartment in Gram-negative bacteria. The sec dependent pathway is the general protein export system that transports newly synthesized proteins into or across the cell membrane. The translocation channel is formed from a conserved trimeric membrane protein complex, called the Sec61/SecY complex. The twin-arginine translocation (Tat) pathway is another protein transport system that transports folded proteins in bacteria, archaea, and chloroplasts. Many Tat systems comprise three functionally different membrane proteins, TatA, TatB, and TatC, but TatA and TatE seem to have overlapping functions, with TatA having by far the more important role.
